Toll-like receptor 8 (Toll-like receptor 9, TLR9, UniProt Q5I2M5)

Organism: Bos taurus

Regulation:
Double-Stranded RNA activates (+) Toll-like receptor 8
Toll-like receptor 8 activates (+) MYD88,IRAK (myddosome)

Function:
Key component of innate and adaptive immunity. TLRs (Toll-like receptors) control host immune response against pathogens through recognition of molecular patterns specific to microorganisms. TLR9 is a nucleotide-sensing TLR which is activated by unmethylated cytidine-phosphate-guanosine (CpG) dinucleotides. Acts via MYD88 and TRAF6, leading to NF-kappa-B activation, cytokine secretion and the inflammatory response. Upon CpG stimulation, induces B-cell proliferation, activation, survival and antibody production (By similarity).